A KEGG organism pathway
Organism: Sphingopyxis macrogoltabida 203 (Prokaryotes > Bacteria > Alphaproteobacteria > Sphingopyxis)
Derived from the reference map by orthology, which does not show that the pathway is active here.

Reactions:
L-Tyrosine => L-Tyrosyl-tRNA(Tyr). ATP + L-Tyrosine + tRNA(Tyr) <=> AMP + Diphosphate + L-Tyrosyl-tRNA(Tyr) (R02918, EC 6.1.1.1). Catalysed by tyrosyl-tRNA synthetase: LH19_18255.
L-Alanine => L-Alanyl-tRNA. ATP + L-Alanine + tRNA(Ala) <=> AMP + Diphosphate + L-Alanyl-tRNA (R03038, EC 6.1.1.7). Catalysed by alanyl-tRNA synthetase: LH19_12950.
L-Arginine => L-Arginyl-tRNA(Arg). ATP + L-Arginine + tRNA(Arg) <=> AMP + Diphosphate + L-Arginyl-tRNA(Arg) (R03646, EC 6.1.1.19). Catalysed by arginyl-tRNA synthetase: LH19_07445.
L-Asparaginyl-tRNA(Asn) => L-Aspartyl-tRNA(Asn). L-Asparaginyl-tRNA(Asn) + L-Glutamate + Orthophosphate + ADP <=> L-Aspartyl-tRNA(Asn) + L-Glutamine + ATP + H2O (R04212, EC 6.3.5.6). Catalysed by aspartyl-tRNA(Asn)/glutamyl-tRNA(Gln) amidotransferase subunit A: gatA (LH19_16175), LH19_18040, LH19_05635; aspartyl-tRNA(Asn)/glutamyl-tRNA(Gln) amidotransferase subunit B: gatB (LH19_16170); aspartyl-tRNA(Asn)/glutamyl-tRNA(Gln) amidotransferase subunit C: LH19_16180.
L-Cysteine => L-Cysteinyl-tRNA(Cys). ATP + L-Cysteine + tRNA(Cys) <=> AMP + Diphosphate + L-Cysteinyl-tRNA(Cys) (R03650, EC 6.1.1.16). Catalysed by cysteinyl-tRNA synthetase: LH19_17380.
Glutaminyl-tRNA => L-Glutamyl-tRNA(Gln). Glutaminyl-tRNA + L-Glutamate + Orthophosphate + ADP <=> L-Glutamyl-tRNA(Gln) + L-Glutamine + ATP + H2O (R03905, EC 6.3.5.7). Catalysed by aspartyl-tRNA(Asn)/glutamyl-tRNA(Gln) amidotransferase subunit A: gatA, LH19_18040, LH19_05635; aspartyl-tRNA(Asn)/glutamyl-tRNA(Gln) amidotransferase subunit B: gatB; aspartyl-tRNA(Asn)/glutamyl-tRNA(Gln) amidotransferase subunit C: LH19_16180.
Glycine => Glycyl-tRNA(Gly). ATP + Glycine + tRNA(Gly) <=> AMP + Diphosphate + Glycyl-tRNA(Gly) (R03654, EC 6.1.1.14). Catalysed by glycyl-tRNA synthetase alpha chain: LH19_05790; glycyl-tRNA synthetase beta chain: LH19_05795.
L-Histidine => L-Histidyl-tRNA(His). ATP + L-Histidine + tRNA(His) <=> AMP + Diphosphate + L-Histidyl-tRNA(His) (R03655, EC 6.1.1.21). Catalysed by histidyl-tRNA synthetase: LH19_00280.
L-Isoleucine => L-Isoleucyl-tRNA(Ile). ATP + L-Isoleucine + tRNA(Ile) <=> AMP + Diphosphate + L-Isoleucyl-tRNA(Ile) (R03656, EC 6.1.1.5). Catalysed by isoleucyl-tRNA synthetase: ileS (LH19_21240).
L-Leucine => L-Leucyl-tRNA. ATP + L-Leucine + tRNA(Leu) <=> AMP + Diphosphate + L-Leucyl-tRNA (R03657, EC 6.1.1.4). Catalysed by leucyl-tRNA synthetase: LH19_24410.
L-Lysine => L-Lysyl-tRNA. ATP + L-Lysine + tRNA(Lys) <=> AMP + Diphosphate + L-Lysyl-tRNA (R03658, EC 6.1.1.6). Catalysed by lysyl-tRNA synthetase, class I: lysK (LH19_15235).
L-Methionine => L-Methionyl-tRNA. ATP + L-Methionine + tRNA(Met) <=> AMP + Diphosphate + L-Methionyl-tRNA (R03659, EC 6.1.1.10). Catalysed by methionyl-tRNA synthetase: LH19_09005.
L-Methionyl-tRNA + 10-Formyltetrahydrofolate <=> Tetrahydrofolate + N-Formylmethionyl-tRNA (R03940, EC 2.1.2.9). Catalysed by methionyl-tRNA formyltransferase: LH19_04950.
L-Phenylalanine => L-Phenylalanyl-tRNA(Phe). ATP + L-Phenylalanine + tRNA(Phe) <=> AMP + Diphosphate + L-Phenylalanyl-tRNA(Phe) (R03660, EC 6.1.1.20). Catalysed by phenylalanyl-tRNA synthetase alpha chain: LH19_24230; phenylalanyl-tRNA synthetase beta chain: LH19_24225.
L-Proline => L-Prolyl-tRNA(Pro). ATP + L-Proline + tRNA(Pro) <=> AMP + Diphosphate + L-Prolyl-tRNA(Pro) (R03661, EC 6.1.1.15). Catalysed by prolyl-tRNA synthetase: LH19_08050.
L-Serine => L-Seryl-tRNA(Ser). ATP + L-Serine + tRNA(Ser) <=> AMP + Diphosphate + L-Seryl-tRNA(Ser) (R03662, EC 6.1.1.11). Catalysed by seryl-tRNA synthetase: LH19_04840.
L-Threonine => L-Threonyl-tRNA(Thr). ATP + L-Threonine + tRNA(Thr) <=> AMP + Diphosphate + L-Threonyl-tRNA(Thr) (R03663, EC 6.1.1.3). Catalysed by threonyl-tRNA synthetase: LH19_04635.
L-Tryptophan => L-Tryptophanyl-tRNA(Trp). ATP + L-Tryptophan + tRNA(Trp) <=> AMP + Diphosphate + L-Tryptophanyl-tRNA(Trp) (R03664, EC 6.1.1.2). Catalysed by tryptophanyl-tRNA synthetase: LH19_00025.
L-Valine => L-Valyl-tRNA(Val). ATP + L-Valine + tRNA(Val) <=> AMP + Diphosphate + L-Valyl-tRNA(Val) (R03665, EC 6.1.1.9). Catalysed by valyl-tRNA synthetase: LH19_10290.
L-Aspartate => L-Aspartyl-tRNA(Asp). tRNA(Asp) + L-Aspartate + ATP <=> L-Aspartyl-tRNA(Asp) + Diphosphate + AMP (R05577, EC 6.1.1.12). Catalysed by aspartyl-tRNA synthetase: LH19_13115.
L-Glutamate => L-Glutamyl-tRNA(Glu). tRNA(Glu) + L-Glutamate + ATP <=> L-Glutamyl-tRNA(Glu) + Diphosphate + AMP (R05578, EC 6.1.1.17). Catalysed by glutamyl-tRNA synthetase: LH19_07615, LH19_24275.
L-Serine => L-Seryl-tRNA(Sec). ATP + L-Serine + tRNA(Sec) <=> AMP + Diphosphate + L-Seryl-tRNA(Sec) (R08218, EC 6.1.1.11). Catalysed by seryl-tRNA synthetase: LH19_04840.

Other genes on the map:
LH19_00340: tRNA-Ala [K14218]
LH19_08770: tRNA-Ala [K14218]
LH19_06475: tRNA-Ala [K14218]
LH19_05815: tRNA-Arg [K14219]
LH19_23700: tRNA-Arg [K14219]
LH19_02415: tRNA-Arg [K14219]
LH19_00605: tRNA-Arg [K14219]
LH19_18295: tRNA-Asn [K14220]
LH19_09625: tRNA-Asp [K14221]
LH19_20815: tRNA-Cys [K14222]
LH19_19410: tRNA-Cys [K14222]
LH19_24835: tRNA-Gln [K14223]
LH19_15805: tRNA-Gln [K14223]
LH19_21075: tRNA-Gln [K14223]
LH19_14815: tRNA-Gln [K14223]
LH19_24985: tRNA-Glu [K14224]
LH19_25055: tRNA-Glu [K14224]
LH19_25175: tRNA-Gly [K14225]
LH19_22600: tRNA-Gly [K14225]
LH19_06535: tRNA-Gly [K14225]
LH19_12775: tRNA-His [K14226]
LH19_00335: tRNA-Ile [K14227]
LH19_03460: tRNA-Leu [K14228]
LH19_16140: tRNA-Leu [K14228]
LH19_06820: tRNA-Leu [K14228]
LH19_17585: tRNA-Leu [K14228]
LH19_06430: tRNA-Leu [K14228]
LH19_08530: tRNA-Lys [K14229]
LH19_05665: tRNA-Lys [K14229]
LH19_00355: tRNA-Met [K14230]
LH19_09395: tRNA-Met [K14230]
LH19_05110: tRNA-Met [K14230]
LH19_14625: tRNA-Met [K14230]
LH19_17625: tRNA-Met [K14230]
LH19_16440: tRNA-Phe [K14231]
LH19_09680: tRNA-Pro [K14232]
LH19_09385: tRNA-Pro [K14232]
LH19_12835: tRNA-Pro [K14232]
LH19_14825: tRNA-Pro [K14232]
LH19_21085: tRNA-Pro [K14232]
LH19_10645: tRNA-Ser [K14233]
LH19_09750: tRNA-Ser [K14233]
LH19_09040: tRNA-Ser [K14233]
LH19_09270: tRNA-Ser [K14233]
LH19_04215: tRNA-Thr [K14234]
LH19_16975: tRNA-Thr [K14234]
LH19_04320: tRNA-Thr [K14234]
LH19_19405: tRNA-Thr [K14234]
LH19_15110: tRNA-Thr [K14234]
LH19_21080: tRNA-Trp [K14235]
LH19_13590: tRNA-Trp [K14235]
LH19_14820: tRNA-Trp [K14235]
LH19_14845: tRNA-Tyr [K14236]
LH19_09695: tRNA-Val [K14237]
LH19_10515: tRNA-Val [K14237]
LH19_18505: tRNA-Val [K14237]

Name of this pathway: Aminoacyl-tRNA biosynthesis - Sphingopyxis macrogoltabida 203
KEGG pathway smaz00970
Class: Genetic Information Processing > Translation
